Gluconeogenesis in Dokdonella koreensis DS-123

Genome GCF_001632775.1 (Gammaproteobacteria); 4 of 6 orthologous groups present.

- PpsA, Phosphoenolpyruvate synthase/pyruvate phosphate dikinase (COG0574; EC 2.7.9.1;EC 2.7.9.2): I596_RS08710 (WP_067646522.1, 790 aa)
- PckG, Phosphoenolpyruvate carboxykinase, GTP-dependent (COG1274; EC 4.1.1.32): I596_RS10935 (WP_257722440.1, 599 aa)
- Fbp, Fructose-1,6-bisphosphatase (COG0158; EC 3.1.3.11): I596_RS01350 (WP_067643080.1, 347 aa), I596_RS11650 (WP_067648009.1, 361 aa)
- SuhB, Archaeal fructose-1,6-bisphosphatase (COG0483; EC 3.1.3.11): I596_RS03840 (WP_067644441.1, 270 aa), I596_RS14125 (WP_067649255.1, 266 aa)
Not found in this genome: PckA (COG1866), FbpC (COG3855)
